N(7)-methylguanine-tRNA biosynthesis in Rubripirellula amarantea

Class: tRNA modification. Proteins placed by automatic annotation (unreviewed entries).

Member: tRNA (guanine(46)-N(7))-methyltransferase (EC 2.1.1.33). Genes: trmB (Pla22_01460, A0A5C5WRV0)
  guanosine(46) in tRNA + S-adenosyl-L-methionine = N(7)-methylguanosine(46) in tRNA + S-adenosyl-L-homocysteine [RHEA:42708]
